MapMan bin: RNA processing > organelle machinery > pre-mRNA splicing > mitochondrial RNA splicing > splicing factor (MTL1)
Species: Musa acuminata
Database: MapMan bin assignment (PLAZA 5.0)
Identifier: 16.11.4.2.5
Parent bin: RNA processing > organelle machinery > pre-mRNA splicing > mitochondrial RNA splicing

Genes assigned to this bin (1):
- Ma04_g03610
